# Cell cycle organisation > DNA replication > elongation > single-stranded-DNA binding RPA complex > component RPA1

Organism: Medicago truncatula
Source: MapMan bin assignment (PLAZA 5.0)

Genes assigned to this bin (3):
- Medtr3g047950
- Medtr4g109580
- Medtr2g041270

Identifier: 13.2.3.5.1
Parent bin: Cell cycle organisation > DNA replication > elongation > single-stranded-DNA binding RPA complex
